L-tryptophan degradation via kynurenine pathway in Danio rerio

Class: Amino-acid degradation. Proteins placed by automatic annotation (unreviewed entries).

Sub-pathway: L-kynurenine from L-tryptophan
Step 2 of 2: arylformamidase (EC 3.5.1.9). Genes: afmid (B2GQ61)
  N-formyl-L-kynurenine + H2O = L-kynurenine + formate + H(+) [RHEA:13009]
